# Lipid metabolism > fatty acid metabolism > mitochondrial fatty acid synthase (mtFAS) system

Organism: Beta vulgaris subsp. vulgaris
Source: MapMan bin assignment (MapMan store resource 534)

Lipid metabolism > fatty acid metabolism > mitochondrial fatty acid synthase (mtFAS) system > acyl carrier protein (mtACP) (3):
- bv4_074860_caaa
- bv1_017210_dxix
- bv8_184400_tuix

Lipid metabolism > fatty acid metabolism > mitochondrial fatty acid synthase (mtFAS) system > phosphopantetheinyl transferase (mtPPT) (1):
bv7_159300_dtth

Lipid metabolism > fatty acid metabolism > mitochondrial fatty acid synthase (mtFAS) system > malonyl-CoA synthetase (mtMCS) (1):
- bv9_221350_zimi

Lipid metabolism > fatty acid metabolism > mitochondrial fatty acid synthase (mtFAS) system > malonyl-CoA:ACP transacylase (MCAT) (1):
- bv7_175090_shrq

Lipid metabolism > fatty acid metabolism > mitochondrial fatty acid synthase (mtFAS) system > ketoacyl-ACP synthase (mtKAS) (1):
- bv9_204520_jxjs

Lipid metabolism > fatty acid metabolism > mitochondrial fatty acid synthase (mtFAS) system > hydroxyacyl-ACP dehydratase (mtHD) (1):
bv8_188330_dgxr

Lipid metabolism > fatty acid metabolism > mitochondrial fatty acid synthase (mtFAS) system > enoyl-ACP reductase (mtER) (1):
bv7_175400_djgy

Identifier: 5.1.5
Parent bin: Lipid metabolism > fatty acid metabolism
Child terms with annotated genes: Lipid metabolism > fatty acid metabolism > mitochondrial fatty acid synthase (mtFAS) system > acyl carrier protein (mtACP) (3); Lipid metabolism > fatty acid metabolism > mitochondrial fatty acid synthase (mtFAS) system > phosphopantetheinyl transferase (mtPPT) (1); Lipid metabolism > fatty acid metabolism > mitochondrial fatty acid synthase (mtFAS) system > malonyl-CoA synthetase (mtMCS) (1); Lipid metabolism > fatty acid metabolism > mitochondrial fatty acid synthase (mtFAS) system > malonyl-CoA:ACP transacylase (MCAT) (1); Lipid metabolism > fatty acid metabolism > mitochondrial fatty acid synthase (mtFAS) system > ketoacyl-ACP synthase (mtKAS) (1); Lipid metabolism > fatty acid metabolism > mitochondrial fatty acid synthase (mtFAS) system > hydroxyacyl-ACP dehydratase (mtHD) (1); Lipid metabolism > fatty acid metabolism > mitochondrial fatty acid synthase (mtFAS) system > enoyl-ACP reductase (mtER) (1)
